A KEGG organism pathway
Organism: Arthrobacter sulfonylureivorans (Prokaryotes > Bacteria > Actinomycetota > Arthrobacter)
Projected from a reference pathway through KEGG orthologs, so not all of it need apply to this organism.

Reaction sequence 1 (genes listed for only part of it):
1. Acetyl-CoA + Oxaloacetate <=> Citrate. Citrate + CoA <=> Acetyl-CoA + H2O + Oxaloacetate (R00351, EC 2.3.3.1, 2.3.3.5). Catalysed by citrate synthase: MNQ99_06420, MNQ99_17475, MNQ99_17515; 2-methylcitrate synthase: MNQ99_12200.
2. Citrate <=> cis-Aconitate. Citrate <=> cis-Aconitate + H2O (R01325, EC 4.2.1.3). Catalysed by aconitate hydratase A / 2-methylisocitrate dehydratase: MNQ99_11625, acnA (MNQ99_17525).
3. cis-Aconitate <=> Isocitrate. Isocitrate <=> cis-Aconitate + H2O (R01900, EC 4.2.1.3). Catalysed by aconitate hydratase A / 2-methylisocitrate dehydratase: MNQ99_11625, acnA.
4. Isocitrate => Glyoxylate. Isocitrate <=> Succinate + Glyoxylate (R00479, EC 4.1.3.1). Catalysed by isocitrate/methylisocitrate lyase: aceA (MNQ99_17405).
5. Acetyl-CoA + Glyoxylate <=> (S)-Malate. (S)-Malate + CoA <=> Acetyl-CoA + H2O + Glyoxylate (R00472, EC 2.3.3.9). Catalysed by malate synthase: aceB (MNQ99_01650), aceB (MNQ99_17410).
6. (S)-Malate <=> Oxaloacetate. Reaction R00342. No gene is listed for this step.

Reaction sequence 2 (genes listed for only part of it):
1. Propanoyl-CoA => (S)-Methylmalonyl-CoA. ATP + Propanoyl-CoA + HCO3- <=> ADP + Orthophosphate + (S)-Methylmalonyl-CoA (R01859, EC 6.4.1.3). Catalysed by acetyl-CoA/propionyl-CoA/long-chain acyl-CoA carboxylase, biotin carboxylase, biotin carboxyl carrier protein: MNQ99_13320; propionyl-CoA/long-chain acyl-CoA carboxylase carboxyl transferase subunit: MNQ99_13290; acyl-CoA carboxylase epsilon subunit: MNQ99_13295.
2. (S)-Methylmalonyl-CoA => (R)-Methylmalonyl-CoA. (R)-Methylmalonyl-CoA <=> (S)-Methylmalonyl-CoA (R02765, EC 5.1.99.1). Catalysed by methylmalonyl-CoA/ethylmalonyl-CoA epimerase: MNQ99_18550.
3. (R)-Methylmalonyl-CoA => Succinyl-CoA. Reaction R00833. No gene is listed for this step.

Further reactions:
Acetyl-CoA => Acetoacetyl-CoA. 2 Acetyl-CoA <=> CoA + Acetoacetyl-CoA (R00238, EC 2.3.1.9). Catalysed by acetyl-CoA C-acetyltransferase: MNQ99_02580, MNQ99_05125, MNQ99_10685, MNQ99_17260, MNQ99_17640.
(2S)-Ethylmalonyl-CoA <=> (2R)-Ethylmalonyl-CoA (R09979, EC 5.1.99.1). Catalysed by methylmalonyl-CoA/ethylmalonyl-CoA epimerase: MNQ99_18550.
2-Phosphoglycolate => Glycolate. 2-Phosphoglycolate + H2O <=> Glycolate + Orthophosphate (R01334, EC 3.1.3.18). Catalysed by phosphoglycolate phosphatase: MNQ99_02050, MNQ99_11030.
Glycolate + Oxygen <=> Glyoxylate + Hydrogen peroxide (R00475, EC 1.1.3.15). Catalysed by glycolate dehydrogenase FAD-linked subunit: MNQ99_15945.
Hydrogen peroxide => Oxygen. 2 Hydrogen peroxide <=> Oxygen + 2 H2O (R00009, EC 1.11.1.6). Catalysed by catalase: MNQ99_04790, MNQ99_16660.
Glycine => L-Serine. 5,10-Methylenetetrahydrofolate + Glycine + H2O <=> Tetrahydrofolate + L-Serine (R00945, EC 2.1.2.1). Catalysed by glycine hydroxymethyltransferase: MNQ99_14230, MNQ99_15590.
Glycine => Ammonia. Glycine + Tetrahydrofolate + NAD+ <=> 5,10-Methylenetetrahydrofolate + Ammonia + CO2 + NADH + H+ (R01221, EC 1.4.1.27). Catalysed by glycine cleavage system P protein (glycine dehydrogenase): gcvP (MNQ99_03465); dihydrolipoyl dehydrogenase: lpdA (MNQ99_11815); glycine cleavage system T protein (aminomethyltransferase): gcvT (MNQ99_03470); glycine cleavage system H protein: gcvH (MNQ99_12125).
Formate <=> CO2. Formate + NAD+ <=> H+ + CO2 + NADH (R00519, EC 1.17.1.9). Catalysed by formate dehydrogenase major subunit: MNQ99_06305; formate dehydrogenase iron-sulfur subunit: MNQ99_06310.
2-Oxoglutarate + Glyoxylate => 2-Hydroxy-3-oxoadipate. 2-Hydroxy-3-oxoadipate + CO2 <=> 2-Oxoglutarate + Glyoxylate (R00474, EC 2.2.1.5). Catalysed by multifunctional 2-oxoglutarate metabolism enzyme: MNQ99_07480.
Glycolate => Glyoxylate. Glycolate + Acceptor <=> Glyoxylate + Reduced acceptor (R00476, EC 1.1.99.14). Catalysed by glycolate dehydrogenase FAD-linked subunit: MNQ99_15945.
L-Glutamate => L-Glutamine. ATP + L-Glutamate + Ammonia <=> ADP + Orthophosphate + L-Glutamine (R00253, EC 6.3.1.2). Catalysed by glutamine synthetase: glnA (MNQ99_11875), MNQ99_11895, MNQ99_14715.
D-Glycerate => 2-Phospho-D-glycerate. D-Glycerate + ATP <=> 2-Phospho-D-glycerate + ADP (R08572, EC 2.7.1.165). Catalysed by glycerate 2-kinase: MNQ99_00700.
Acetate => Acetyl-CoA. ATP + Acetate + CoA <=> AMP + Diphosphate + Acetyl-CoA (R00235, EC 6.2.1.1). Catalysed by acetyl-CoA synthetase: acs (MNQ99_04140), acsA (MNQ99_09545), acs (MNQ99_18100).
N-Formylderivatives => Formate. Formamide + H2O <=> Formate + Ammonia (R00524, EC 3.5.1.49). Catalysed by formamidase: MNQ99_15180.
N-Formylderivatives => Formate. 10-Formyltetrahydrofolate + H2O <=> Formate + Tetrahydrofolate (R00944, EC 3.5.1.10). Catalysed by formyltetrahydrofolate deformylase: purU (MNQ99_14245), purU (MNQ99_15560).

Compounds on the reference map, across all species:
Oxygen; CO2; Ammonia; Pyruvate; Acetyl-CoA; L-Glutamate; 2-Oxoglutarate; Hydrogen peroxide; Acetate; Oxaloacetate; Glycine; Succinate; Glyoxylate; Formate; L-Glutamine; L-Serine; Succinyl-CoA; Propanoyl-CoA; Glycerone phosphate; Butanoyl-CoA; (S)-Malate; Citrate; Glycolate; Hydroxypyruvate; 3-Phospho-D-glycerate; Oxalate; D-Glycerate; Glycolaldehyde; Isocitrate; Oxalyl-CoA; Acetoacetyl-CoA; cis-Aconitate; meso-Tartaric acid; 2-Phospho-D-glycerate; (S)-Methylmalonyl-CoA; Formyl-CoA; Crotonoyl-CoA; Pentanoyl-CoA; (R,R)-Tartaric acid; Dihydroxyfumarate; 2-Phosphoglycolate; 4-Hydroxy-2-oxoglutarate; 2-Hydroxy-3-oxopropanoate; D-Ribulose 1,5-bisphosphate; (R)-Methylmalonyl-CoA; Ethylene glycol; Mesaconate; 3-Ethylmalate; 3-Oxalomalate; 3-Propylmalate; Formyl phosphate; 2-Hydroxy-3-oxoadipate; 2-Hydroxy-3-oxosuccinate; trans-2,3-Epoxysuccinate; (R)-3-Hydroxybutanoyl-CoA; L-threo-3-Methylaspartate; L-Malyl-CoA; L-erythro-3-Methylmalyl-CoA; 2-Methylfumaryl-CoA; N-Formylderivatives; (2S)-Ethylmalonyl-CoA; (2S)-Methylsuccinyl-CoA; (2R)-Ethylmalonyl-CoA; D-Ribulose 1-phosphate

The pathway described above: Glyoxylate and dicarboxylate metabolism - Arthrobacter sulfonylureivorans
KEGG pathway asuf00630
Class: Metabolism > Carbohydrate metabolism

Modules complete in this genome:
Glycine cleavage system (M00621)

Related pathways:
Glycolysis / Gluconeogenesis; Citrate cycle (TCA cycle); Pentose phosphate pathway; Ascorbate and aldarate metabolism; Fatty acid degradation; Purine metabolism; Alanine, aspartate and glutamate metabolism; Glycine, serine and threonine metabolism; Pyruvate metabolism; Carbon fixation by Calvin cycle; Vitamin B6 metabolism; Nitrogen metabolism
